Path2Models BMID000000140257: genome-scale metabolic model of Oryzias latipes
Generated automatically from KEGG and MetaCyc with the SuBliMinaL Toolbox for the Path2Models project (PMID 24180668). The file also holds 1640 placeholder transport steps without genes, one for each metabolite, which are not listed.

The model has 1723 reactions, 3222 metabolites and 1311 genes. Metabolites by compartment: intracellular 1595, extracellular 1594, biomass 33.
The model assigns no subsystems; reactions are grouped by the KEGG pathway of their KEGG reaction, so a group may be only a fragment of its pathway. Arrows are two-way because the pipeline did not curate directions.

Subsystems (reactions, genes):
- Purine metabolism: 96, 176
- Pyrimidine metabolism: 83, 103
- Steroid hormone biosynthesis: 79, 31
- Arginine and proline metabolism: 55, 49
- Metabolism of xenobiotics by cytochrome P450: 54, 27
- Tyrosine metabolism: 52, 30
- Fatty acid biosynthesis: 49, 24
- Glycerophospholipid metabolism: 48, 83
- Amino sugar and nucleotide sugar metabolism: 44, 50
- Glycolysis / Gluconeogenesis: 41, 69
- Glycine, serine and threonine metabolism: 39, 39
- Valine, leucine and isoleucine degradation: 39, 47
- Tryptophan metabolism: 39, 39
- Drug metabolism - cytochrome P450: 39, 23
- Steroid biosynthesis: 37, 20
- Pyruvate metabolism: 35, 51
- Inositol phosphate metabolism: 35, 71
- Primary bile acid biosynthesis: 35, 15
- N-Glycan biosynthesis: 35, 49
- Fatty acid degradation: 34, 38
- Alanine, aspartate and glutamate metabolism: 34, 33
- Fatty acid elongation: 32, 41
- Biosynthesis of unsaturated fatty acids: 31, 26
- Arachidonic acid metabolism: 31, 37
- Sphingolipid metabolism: 31, 49
- Cysteine and methionine metabolism: 30, 37
- One carbon pool by folate: 28, 21
- Carbon fixation pathways in prokaryotes: 27, 59
- Glutathione metabolism: 27, 48
- Citrate cycle (TCA cycle): 26, 33
- Galactose metabolism: 26, 33
- Starch and sucrose metabolism: 25, 38
- Glyoxylate and dicarboxylate metabolism: 25, 33
- Drug metabolism - other enzymes: 25, 27
- Lysine degradation: 24, 52
- Aminoacyl-tRNA biosynthesis: 24, 37
- Glycosphingolipid biosynthesis - ganglio series: 24, 13
- Porphyrin and chlorophyll metabolism: 23, 27
- Retinol metabolism: 23, 28
- Fructose and mannose metabolism: 22, 36
- Ubiquinone and other terpenoid-quinone biosynthesis: 22, 16
- Pentose phosphate pathway: 21, 31
- Propanoate metabolism: 21, 25
- Folate biosynthesis: 21, 13
- Nicotinate and nicotinamide metabolism: 21, 28
- Methane metabolism: 20, 49
- Butanoate metabolism: 20, 33
- Reactions with no subsystem: 20, 34
- beta-Alanine metabolism: 19, 26
- Carbon fixation in photosynthetic organisms: 18, 34
- Glycerolipid metabolism: 18, 46
- Various types of N-glycan biosynthesis: 18, 32
- Glycosaminoglycan degradation: 18, 21
- Glycosphingolipid biosynthesis - lacto and neolacto series: 18, 20
- Terpenoid backbone biosynthesis: 16, 20
- Pantothenate and CoA biosynthesis: 16, 15
- Ether lipid metabolism: 16, 36
- Histidine metabolism: 15, 21
- Phenylalanine metabolism: 14, 19
- Pentose and glucuronate interconversions: 13, 16
- Other types of O-glycan biosynthesis: 13, 21
- Vitamin B6 metabolism: 13, 6
- Selenocompound metabolism: 12, 14
- Cyanoamino acid metabolism: 10, 10
- Mucin type O-Glycan biosynthesis: 9, 29
- Glycosaminoglycan biosynthesis - heparan sulfate / heparin: 9, 11
- Glycosylphosphatidylinositol(GPI)-anchor biosynthesis: 9, 14
- alpha-Linolenic acid metabolism: 9, 15
- Phenylalanine, tyrosine and tryptophan biosynthesis: 8, 6
- Glycosaminoglycan biosynthesis - chondroitin sulfate / dermatan sulfate: 8, 11
- Ascorbate and aldarate metabolism: 7, 12
- Sulfur metabolism: 7, 6
- Caffeine metabolism: 7, 4
- Taurine and hypotaurine metabolism: 7, 16
- Valine, leucine and isoleucine biosynthesis: 7, 4
- Lysine biosynthesis: 7, 5
- Riboflavin metabolism: 7, 10
- Isoquinoline alkaloid biosynthesis: 6, 10
- Nitrogen metabolism: 6, 4
- Glycosphingolipid biosynthesis - globo series: 6, 8
- Thiamine metabolism: 6, 4
- Chloroalkane and chloroalkene degradation: 6, 4
- Synthesis and degradation of ketone bodies: 5, 7
- Tropane, piperidine and pyridine alkaloid biosynthesis: 5, 7
- Biotin metabolism: 5, 3
- Lipoic acid metabolism: 5, 3
- D-Glutamine and D-glutamate metabolism: 4, 3
- Betalain biosynthesis: 4, 4
- Styrene degradation: 4, 4
- Streptomycin biosynthesis: 4, 8
- Benzoate degradation: 3, 6
- Glucosinolate biosynthesis: 3, 3
- D-Arginine and D-ornithine metabolism: 3, 1
- Linoleic acid metabolism: 3, 13
- Sesquiterpenoid and triterpenoid biosynthesis: 3, 2
- Phenylpropanoid biosynthesis: 3, 2
- Steroid degradation: 2, 2
- Phosphonate and phosphinate metabolism: 2, 4
- Chlorocyclohexane and chlorobenzene degradation: 2, 1
- Caprolactam degradation: 2, 4
- Aminobenzoate degradation: 1, 3
- Insect hormone biosynthesis: 1, 1
- Novobiocin biosynthesis: 1, 5
- Indole alkaloid biosynthesis: 1, 1
- Butirosin and neomycin biosynthesis: 1, 3
- Tetracycline biosynthesis: 1, 2
- Aflatoxin biosynthesis: 1, 2
- Polyketide sugar unit biosynthesis: 1, 1
- Biosynthesis of vancomycin group antibiotics: 1, 1
- Zeatin biosynthesis: 1, 1
- Bisphenol degradation: 1, 1
- Fluorobenzoate degradation: 1, 1
- Carotenoid biosynthesis: 1, 1

Biomass reaction BIOMASS_REACTION: glycine + L-tyrosine zwitterion + L-aspartate(1-) + L-lysinium(1+) + L-threonine zwitterion + L-isoleucine zwitterion + L-leucine zwitterion + L-valine zwitterion + L-argininium(1+) + L-asparagine zwitterion + glutamate(1-) + L-glutamine zwitterion + L-proline + L-histidine zwitterion + L-alanine zwitterion + L-serine + L-cysteine zwitterion + L-methionine zwitterion + L-phenylalanine + L-tryptophan zwitterion + AMP + GMP(3-) + CMP + UMP(2-) + dAMP + dGMP(2-) + dCMP(2-) + dTMP + glycogen + ATP => ADP + phosphate + biomass